Purine metabolism - Eurypyga helias (sunbittern)
KEGG pathway ehs00230
Organism: Eurypyga helias (sunbittern) (Eukaryotes > Animals > Birds > other Neoaves)
Genes are placed on KEGG's reference pathway by orthology. The organism may not use every step.
Class: Metabolism > Nucleotide metabolism

Adenine ribonucleotide degradation, AMP => Urate (module M00958, complete in this genome):
1) AMP => IMP. AMP + H2O <=> IMP + Ammonia (R00181, EC 3.5.4.6). Catalysed by AMP deaminase: AMPD3 (104502827), AMPD1 (104507434).
2) IMP => Inosine. IMP + H2O <=> Inosine + Orthophosphate (R01126, EC 3.1.3.5). Catalysed by 5'-nucleotidase: NT5C (104503112), 104504936, 104509008, NT5M (104509188), NT5C2 (104516064), NT5C1A (104517339); 5'-nucleotidase: NT5E (104507574).
3) From the substrate of step 1: AMP => Adenosine. AMP + H2O <=> Adenosine + Orthophosphate (R00183, EC 3.1.3.5). Catalysed by 5'-nucleotidase: NT5C, 104504936, 104509008, NT5M, NT5C2, NT5C1A; 5'-nucleotidase: NT5E.
4) Adenosine => Inosine. Adenosine + H2O <=> Inosine + Ammonia (R01560, EC 3.5.4.4). Catalysed by adenosine deaminase: ADA (104509093); purine-nucleoside/S-methyl-5'-thioadenosine phosphorylase / adenosine deaminase: LACC1 (104508960); adenosine deaminase CECR1: ADA2 (104507613).
5) Inosine <=> Hypoxanthine. Inosine + Orthophosphate <=> Hypoxanthine + alpha-D-Ribose 1-phosphate (R01863, EC 2.4.2.1). Catalysed by purine-nucleoside phosphorylase: PNP (104509467); purine-nucleoside/S-methyl-5'-thioadenosine phosphorylase / adenosine deaminase: LACC1.
6) Hypoxanthine => Xanthine. Hypoxanthine + NAD+ + H2O <=> Xanthine + NADH + H+ (R01768, EC 1.17.1.4). Catalysed by xanthine dehydrogenase/oxidase: XDH (104507011). Alternatively: Hypoxanthine + Oxygen + H2O <=> Xanthine + Hydrogen peroxide (R01769, EC 1.17.3.2). Catalysed by xanthine dehydrogenase/oxidase: XDH.
7) Xanthine => Urate. Xanthine + NAD+ + H2O <=> Urate + NADH + H+ (R02103, EC 1.17.1.4). Catalysed by xanthine dehydrogenase/oxidase: XDH. Alternatively: Xanthine + H2O + Oxygen <=> Urate + Hydrogen peroxide (R02107, EC 1.17.3.2). Catalysed by xanthine dehydrogenase/oxidase: XDH.

Adenine ribonucleotide biosynthesis, IMP => ADP,ATP (module M00049, complete in this genome):
1) IMP => N6-(1,2-Dicarboxyethyl)-AMP. GTP + IMP + L-Aspartate <=> GDP + Orthophosphate + N6-(1,2-Dicarboxyethyl)-AMP (R01135, EC 6.3.4.4). Catalysed by adenylosuccinate synthase: ADSS1 (104504065), ADSS2 (104513382).
2) N6-(1,2-Dicarboxyethyl)-AMP => AMP. N6-(1,2-Dicarboxyethyl)-AMP <=> Fumarate + AMP (R01083, EC 4.3.2.2). Catalysed by adenylosuccinate lyase: ADSL (104503435).
3) AMP <=> ADP. ATP + AMP <=> 2 ADP (R00127, EC 2.7.4.3). Catalysed by adenylate kinase: 104502652, AK4 (104507989), AK5 (104512915), AK7 (104513169); adenylate kinase: AK6 (104506469); adenylate/nucleoside-diphosphate kinase: 104515607. Alternatively: Nucleoside triphosphate + AMP <=> NDP + ADP (R00333, EC 2.7.4.10). Catalysed by nucleoside-triphosphate--adenylate kinase: AK3 (104504570).
4) ADP <=> ATP. ATP + NDP <=> ADP + Nucleoside triphosphate (R00331, EC 2.7.4.6). Catalysed by nucleoside-diphosphate kinase: NME7 (104502609), 104504858, NME6 (104508353), NME2 (104512046), 104516801; adenylate/nucleoside-diphosphate kinase: 104515607.

De novo purine biosynthesis, PRPP + glutamine => IMP (module M00048, partly present):
1) 5-Phospho-alpha-D-ribose 1-diphosphate + L-Glutamine => 5-Phosphoribosylamine. 5-Phosphoribosylamine + Diphosphate + L-Glutamate <=> L-Glutamine + 5-Phospho-alpha-D-ribose 1-diphosphate + H2O (R01072, EC 2.4.2.14). Catalysed by amidophosphoribosyltransferase: PPAT (104516664).
2) 5-Phosphoribosylamine => 5'-Phosphoribosylglycinamide. ATP + 5-Phosphoribosylamine + Glycine <=> ADP + Orthophosphate + 5'-Phosphoribosylglycinamide (R04144, EC 6.3.4.13). Catalysed by phosphoribosylamine--glycine ligase / phosphoribosylglycinamide formyltransferase / phosphoribosylformylglycinamidine cyclo-ligase: 104506534.
3) 5'-Phosphoribosylglycinamide => 5'-Phosphoribosyl-N-formylglycinamide. 10-Formyltetrahydrofolate + 5'-Phosphoribosylglycinamide <=> Tetrahydrofolate + 5'-Phosphoribosyl-N-formylglycinamide (R04325, EC 2.1.2.2). Catalysed by phosphoribosylamine--glycine ligase / phosphoribosylglycinamide formyltransferase / phosphoribosylformylglycinamidine cyclo-ligase: 104506534.
4) 5'-Phosphoribosyl-N-formylglycinamide => 2-(Formamido)-N1-(5'-phosphoribosyl)acetamidine. Reaction R04463. No gene is listed for this step.
5) 2-(Formamido)-N1-(5'-phosphoribosyl)acetamidine => Aminoimidazole ribotide. ATP + 2-(Formamido)-N1-(5'-phosphoribosyl)acetamidine <=> ADP + Orthophosphate + Aminoimidazole ribotide (R04208, EC 6.3.3.1). Catalysed by phosphoribosylamine--glycine ligase / phosphoribosylglycinamide formyltransferase / phosphoribosylformylglycinamidine cyclo-ligase: 104506534.
6) Aminoimidazole ribotide => 5-Carboxyamino-1-(5-phospho-D-ribosyl)imidazole. Reaction R07404. No gene is listed for this step.
7) 5-Carboxyamino-1-(5-phospho-D-ribosyl)imidazole <=> 1-(5-Phospho-D-ribosyl)-5-amino-4-imidazolecarboxylate. Reaction R07405. No gene is listed for this step.
Alternative to steps 6-7: Aminoimidazole ribotide <=> 1-(5-Phospho-D-ribosyl)-5-amino-4-imidazolecarboxylate. 1-(5-Phospho-D-ribosyl)-5-amino-4-imidazolecarboxylate <=> Aminoimidazole ribotide + CO2 (R04209, EC 4.1.1.21). Catalysed by phosphoribosylaminoimidazole carboxylase / phosphoribosylaminoimidazole-succinocarboxamide synthase: PAICS (104505978).
8) 1-(5-Phospho-D-ribosyl)-5-amino-4-imidazolecarboxylate <=> 1-(5'-Phosphoribosyl)-5-amino-4-(N-succinocarboxamide)-imidazole. ATP + 1-(5-Phospho-D-ribosyl)-5-amino-4-imidazolecarboxylate + L-Aspartate <=> ADP + Orthophosphate + 1-(5'-Phosphoribosyl)-5-amino-4-(N-succinocarboxamide)-imidazole (R04591, EC 6.3.2.6). Catalysed by phosphoribosylaminoimidazole carboxylase / phosphoribosylaminoimidazole-succinocarboxamide synthase: PAICS.
9) 1-(5'-Phosphoribosyl)-5-amino-4-(N-succinocarboxamide)-imidazole <=> 1-(5'-Phosphoribosyl)-5-amino-4-imidazolecarboxamide. 1-(5'-Phosphoribosyl)-5-amino-4-(N-succinocarboxamide)-imidazole <=> Fumarate + 1-(5'-Phosphoribosyl)-5-amino-4-imidazolecarboxamide (R04559, EC 4.3.2.2). Catalysed by adenylosuccinate lyase: ADSL.
10) 1-(5'-Phosphoribosyl)-5-amino-4-imidazolecarboxamide => 1-(5'-Phosphoribosyl)-5-formamido-4-imidazolecarboxamide. 10-Formyltetrahydrofolate + 1-(5'-Phosphoribosyl)-5-amino-4-imidazolecarboxamide <=> Tetrahydrofolate + 1-(5'-Phosphoribosyl)-5-formamido-4-imidazolecarboxamide (R04560, EC 2.1.2.3). Catalysed by phosphoribosylaminoimidazolecarboxamide formyltransferase / IMP cyclohydrolase: ATIC (104515340).
11) 1-(5'-Phosphoribosyl)-5-formamido-4-imidazolecarboxamide <=> IMP. IMP + H2O <=> 1-(5'-Phosphoribosyl)-5-formamido-4-imidazolecarboxamide (R01127, EC 3.5.4.10). Catalysed by phosphoribosylaminoimidazolecarboxamide formyltransferase / IMP cyclohydrolase: ATIC.

Guanine ribonucleotide biosynthesis, IMP => GDP,GTP (module M00050, partly present):
1) IMP => Xanthosine 5'-phosphate. Reaction R01130. No gene is listed for this step.
2) Xanthosine 5'-phosphate => GMP. ATP + Xanthosine 5'-phosphate + Ammonia <=> AMP + Diphosphate + GMP (R01230, EC 6.3.5.2). Catalysed by GMP synthase (glutamine-hydrolysing): 104512780. Alternatively: ATP + Xanthosine 5'-phosphate + L-Glutamine + H2O <=> AMP + Diphosphate + GMP + L-Glutamate (R01231, EC 6.3.5.2). Catalysed by GMP synthase (glutamine-hydrolysing): 104512780.
3) GMP <=> GDP. ATP + GMP <=> ADP + GDP (R00332, EC 2.7.4.8). Catalysed by guanylate kinase: GUK1 (104515796).
4) GDP <=> GTP. ATP + GDP <=> ADP + GTP (R00330, EC 2.7.4.6). Catalysed by nucleoside-diphosphate kinase: NME7, 104504858, NME6, NME2, 104516801; adenylate/nucleoside-diphosphate kinase: 104515607.

Deoxyribonucleotide biosynthesis, ADP/GDP/CDP/UDP => dATP/dGTP/dCTP/dUTP (module M00053, partly present):
1) ADP => dADP. dADP + Thioredoxin disulfide + H2O <=> Thioredoxin + ADP (R02017, EC 1.17.4.1). Catalysed by ribonucleoside-diphosphate reductase subunit M2: RRM2 (104510119), RRM2B (104511070).
2) dADP <=> dATP. ATP + dADP <=> ADP + dATP (R01137, EC 2.7.4.6). Catalysed by nucleoside-diphosphate kinase: NME7, 104504858, NME6, NME2, 104516801; adenylate/nucleoside-diphosphate kinase: 104515607.
3) New starting compound: GDP => dGDP. dGDP + Thioredoxin disulfide + H2O <=> GDP + Thioredoxin (R02019, EC 1.17.4.1). Catalysed by ribonucleoside-diphosphate reductase subunit M2: RRM2, RRM2B.
4) dGDP <=> dGTP. ATP + dGDP <=> ADP + dGTP (R01857, EC 2.7.4.6). Catalysed by nucleoside-diphosphate kinase: NME7, 104504858, NME6, NME2, 104516801; adenylate/nucleoside-diphosphate kinase: 104515607.
5) New starting compound: CDP => dCDP. dCDP + Thioredoxin disulfide + H2O <=> Thioredoxin + CDP (R02024, EC 1.17.4.1). Catalysed by ribonucleoside-diphosphate reductase subunit M2: RRM2, RRM2B.
6) dCDP => dCTP. ATP + dCDP <=> ADP + dCTP (R02326, EC 2.7.4.6). Catalysed by nucleoside-diphosphate kinase: NME7, 104504858, NME6, NME2, 104516801; adenylate/nucleoside-diphosphate kinase: 104515607.
7) New starting compound: UDP => dUDP. dUDP + Thioredoxin disulfide + H2O <=> Thioredoxin + UDP (R02018, EC 1.17.4.1). Catalysed by ribonucleoside-diphosphate reductase subunit M2: RRM2, RRM2B.
8) dUDP => dUTP. ATP + dUDP <=> ADP + dUTP (R02331, EC 2.7.4.6). Catalysed by nucleoside-diphosphate kinase: NME7, 104504858, NME6, NME2, 104516801; adenylate/nucleoside-diphosphate kinase: 104515607.

Guanine ribonucleotide degradation, GMP => Urate (module M00959, partly present):
1) GMP => Guanosine. GMP + H2O <=> Guanosine + Orthophosphate (R01227, EC 3.1.3.5). Catalysed by 5'-nucleotidase: NT5C, 104504936, 104509008, NT5M, NT5C2, NT5C1A; 5'-nucleotidase: NT5E.
2) Guanosine <=> Guanine. Guanosine + Orthophosphate <=> Guanine + alpha-D-Ribose 1-phosphate (R02147, EC 2.4.2.1). Catalysed by purine-nucleoside phosphorylase: PNP; purine-nucleoside/S-methyl-5'-thioadenosine phosphorylase / adenosine deaminase: LACC1.
3) Guanine => Xanthine. Reaction R01676. No gene is listed for this step.
4) Xanthine => Urate. Reaction R02103 (XDH), as in step 7 of module M00958. Alternatively: Reaction R02107 (XDH), as in step 7 of module M00958.

Further reactions:
Urate => 5-Hydroxyisourate. Urate + Oxygen + H2O <=> 5-Hydroxyisourate + Hydrogen peroxide (R02106, EC 1.7.3.3). Catalysed by urate oxidase: 104506561.
D-Ribose 5-phosphate => 5-Phospho-alpha-D-ribose 1-diphosphate. ATP + D-Ribose 5-phosphate <=> AMP + 5-Phospho-alpha-D-ribose 1-diphosphate (R01049, EC 2.7.6.1). Catalysed by ribose-phosphate pyrophosphokinase: 104504798.
1-(5'-Phosphoribosyl)-5-amino-4-imidazolecarboxamide <=> 5-Amino-4-imidazolecarboxyamide. 1-(5'-Phosphoribosyl)-5-amino-4-imidazolecarboxamide + Diphosphate <=> 5-Amino-4-imidazolecarboxyamide + 5-Phospho-alpha-D-ribose 1-diphosphate (R04378, EC 2.4.2.7). Catalysed by adenine phosphoribosyltransferase: APRT (104502724).
Hypoxanthine => IMP. IMP + Diphosphate <=> Hypoxanthine + 5-Phospho-alpha-D-ribose 1-diphosphate (R01132, EC 2.4.2.8). Catalysed by hypoxanthine phosphoribosyltransferase: 104515054, 104515154.
Adenine <=> Deoxyadenosine. Deoxyadenosine + Orthophosphate <=> Adenine + 2-Deoxy-D-ribose 1-phosphate (R02557, EC 2.4.2.1). Catalysed by purine-nucleoside phosphorylase: PNP.
Deoxyadenosine => dAMP. ATP + Deoxyadenosine <=> ADP + dAMP (R02089, EC 2.7.1.76). Catalysed by deoxycitidine/deoxyadenosine/deoxyguanosine kinase: 104504346, 104504482.
dAMP <=> dADP. ATP + dAMP <=> ADP + dADP (R01547, EC 2.7.4.3). Catalysed by adenylate kinase: 104502652, AK4, AK5, AK7; adenylate kinase: AK6; adenylate/nucleoside-diphosphate kinase: 104515607.
dAMP <=> Deoxyadenosine. dAMP + H2O <=> Deoxyadenosine + Orthophosphate (R02088, EC 3.1.3.5, 3.1.3.89). Catalysed by 5'-nucleotidase: NT5C, 104504936, 104509008, NT5M, NT5C2, NT5C1A; 5'-deoxynucleotidase: HDDC2 (104507472); 5'-nucleotidase: NT5E.
Deoxyadenosine => Deoxyinosine. Deoxyadenosine + H2O <=> Deoxyinosine + Ammonia (R02556, EC 3.5.4.4). Catalysed by adenosine deaminase: ADA; adenosine deaminase CECR1: ADA2.
Deoxyinosine <=> Hypoxanthine. Deoxyinosine + Orthophosphate <=> Hypoxanthine + 2-Deoxy-D-ribose 1-phosphate (R02748, EC 2.4.2.1). Catalysed by purine-nucleoside phosphorylase: PNP.
Adenine => 8-Hydroxyadenine. Adenine + NAD+ + H2O <=> 8-Hydroxyadenine + NADH + H+ (R12987, EC 1.17.1.4). Catalysed by xanthine dehydrogenase/oxidase: XDH.
8-Hydroxyadenine => 2,8-Dihydroxyadenine. 8-Hydroxyadenine + NAD+ + H2O <=> 2,8-Dihydroxyadenine + NADH + H+ (R12988, EC 1.17.1.4). Catalysed by xanthine dehydrogenase/oxidase: XDH.
8-Hydroxyadenine => 2,8-Dihydroxyadenine. 8-Hydroxyadenine + H2O + Oxygen <=> 2,8-Dihydroxyadenine + Hydrogen peroxide (R12990, EC 1.17.3.2). Catalysed by xanthine dehydrogenase/oxidase: XDH.
Adenine => 8-Hydroxyadenine. Adenine + H2O + Oxygen <=> 8-Hydroxyadenine + Hydrogen peroxide (R12989, EC 1.17.3.2). Catalysed by xanthine dehydrogenase/oxidase: XDH.
AMP <=> Adenine. AMP + Diphosphate <=> Adenine + 5-Phospho-alpha-D-ribose 1-diphosphate (R00190, EC 2.4.2.7). Catalysed by adenine phosphoribosyltransferase: APRT.
Adenosine <=> Adenine. Adenosine + Orthophosphate <=> Adenine + alpha-D-Ribose 1-phosphate (R01561, EC 2.4.2.1). Catalysed by purine-nucleoside phosphorylase: PNP; purine-nucleoside/S-methyl-5'-thioadenosine phosphorylase / adenosine deaminase: LACC1.
Xanthine => Xanthosine 5'-phosphate. Xanthosine 5'-phosphate + Diphosphate <=> Xanthine + 5-Phospho-alpha-D-ribose 1-diphosphate (R02142, EC 2.4.2.8). Catalysed by hypoxanthine phosphoribosyltransferase: 104515054, 104515154.
Xanthosine 5'-phosphate => Xanthosine. Xanthosine 5'-phosphate + H2O <=> Xanthosine + Orthophosphate (R02719, EC 3.1.3.5). Catalysed by 5'-nucleotidase: NT5C, 104504936, 104509008, NT5M, NT5C2, NT5C1A; 5'-nucleotidase: NT5E.
Xanthosine <=> Xanthine. Xanthosine + Orthophosphate <=> Xanthine + alpha-D-Ribose 1-phosphate (R02297, EC 2.4.2.1). Catalysed by purine-nucleoside phosphorylase: PNP.
ADP => AMP. ADP + H2O <=> AMP + Orthophosphate (R00122, EC 3.6.1.5). Catalysed by apyrase: ENTPD8 (104506091), ENTPD1 (104513978), ENTPD3 (104513993), 104514408.
P1,P4-Bis(5'-adenosyl)tetraphosphate => ATP. P1,P4-Bis(5'-adenosyl)tetraphosphate + H2O <=> ATP + AMP (R00184, EC 3.6.1.17). Catalysed by bis(5'-nucleosidyl)-tetraphosphatase: NUDT2 (104510714).
ATP => ADP. ATP + H2O <=> ADP + Orthophosphate (R00086, EC 3.6.1.5, 3.6.1.-). Catalysed by adenosinetriphosphatase: ENTPD2 (104513366); apyrase: ENTPD8, ENTPD1, ENTPD3, 104514408.
ATP => AMP. ATP + H2O <=> AMP + Diphosphate (R00087, EC 3.6.1.9). Catalysed by ectonucleotide pyrophosphatase/phosphodiesterase family member 1/3: ENPP1 (104503535), ENPP3 (104507282).
ATP => 3',5'-Cyclic AMP. ATP <=> 3',5'-Cyclic AMP + Diphosphate (R00089, EC 4.6.1.1). Catalysed by adenylate cyclase 1: ADCY1 (104510986); adenylate cyclase 7: ADCY7 (104509139); adenylate cyclase 8: ADCY8 (104512940); adenylate cyclase 9: ADCY9 (104506918).
3',5'-Cyclic AMP => AMP. 3',5'-Cyclic AMP + H2O <=> AMP (R00191, EC 3.1.4.17, 3.1.4.53). Catalysed by cAMP-specific phosphodiesterase 4: PDE4B (104507116); cGMP-inhibited 3',5'-cyclic phosphodiesterase B: PDE3B (104504161); dual 3',5'-cyclic-AMP and -GMP phosphodiesterase 11: 104516357; calcium/calmodulin-dependent 3',5'-cyclic nucleotide phosphodiesterase: PDE1A (104517286); high affinity cAMP-specific and IBMX-insensitive 3',5'-cyclic phosphodiesterase 8: PDE8A (104510870); cAMP and cAMP-inhibited cGMP 3',5'-cyclic phosphodiesterase 10: PDE10A (104509477); cGMP-inhibited 3',5'-cyclic phosphodiesterase A: PDE3A (104514896).
Guanine => GMP. GMP + Diphosphate <=> Guanine + 5-Phospho-alpha-D-ribose 1-diphosphate (R01229, EC 2.4.2.8). Catalysed by hypoxanthine phosphoribosyltransferase: 104515054, 104515154.
GDP => GMP. GDP + H2O <=> GMP + Orthophosphate (R00328, EC 3.6.1.5, 3.6.1.6). Catalysed by apyrase: ENTPD8, ENTPD1, ENTPD3, 104514408; ectonucleoside triphosphate diphosphohydrolase 5/6: ENTPD6 (104513227), ENTPD5 (104514504); ectonucleoside triphosphate diphosphohydrolase 4: ENTPD4 (104513918).
dGTP => dGMP. dGTP + H2O <=> dGMP + Diphosphate (R01855, EC 3.6.1.-). Catalysed by XTP/dITP diphosphohydrolase: ITPA (104502655).
dGMP <=> Deoxyguanosine. dGMP + H2O <=> Deoxyguanosine + Orthophosphate (R01968, EC 3.1.3.5, 3.1.3.89). Catalysed by 5'-nucleotidase: NT5C, 104504936, 104509008, NT5M, NT5C2, NT5C1A; 5'-deoxynucleotidase: HDDC2; 5'-nucleotidase: NT5E.
Deoxyguanosine <=> dGMP. ATP + Deoxyguanosine <=> ADP + dGMP (R01967, EC 2.7.1.113). Catalysed by deoxycitidine/deoxyadenosine/deoxyguanosine kinase: 104504346, 104504482.
dGMP <=> dGDP. ATP + dGMP <=> ADP + dGDP (R02090, EC 2.7.4.8). Catalysed by guanylate kinase: GUK1.
N6-Succino-2-amino-2'-deoxyadenylate => dZMP. N6-Succino-2-amino-2'-deoxyadenylate <=> dZMP + Fumarate (R12851, EC 4.3.2.2). Catalysed by adenylosuccinate lyase: ADSL.
dZMP => dZDP. dZMP + ATP <=> dZDP + ADP (R12852, EC 2.7.4.8). Catalysed by guanylate kinase: GUK1.
dZDP => dZTP. dZDP + ATP <=> dZTP + ADP (R12853, EC 2.7.4.6). Catalysed by nucleoside-diphosphate kinase: NME7, 104504858, NME6, NME2, 104516801.
Deoxyguanosine <=> Guanine. Deoxyguanosine + Orthophosphate <=> Guanine + 2-Deoxy-D-ribose 1-phosphate (R01969, EC 2.4.2.1). Catalysed by purine-nucleoside phosphorylase: PNP.
GTP => GDP. GTP + H2O <=> GDP + Orthophosphate (R00335, EC 3.6.1.5). Catalysed by apyrase: ENTPD8, ENTPD1, ENTPD3, 104514408.
GTP => GMP. GTP + H2O <=> GMP + Diphosphate (R00426, EC 3.6.1.9). Catalysed by ectonucleotide pyrophosphatase/phosphodiesterase family member 1/3: ENPP1, ENPP3.
GTP => 3',5'-Cyclic GMP. GTP <=> 3',5'-Cyclic GMP + Diphosphate (R00434, EC 4.6.1.1, 4.6.1.2). Catalysed by adenylate cyclase 1: ADCY1; adenylate cyclase 7: ADCY7; adenylate cyclase 8: ADCY8; adenylate cyclase 9: ADCY9; guanylate cyclase soluble subunit alpha: 104509123; guanylate cyclase soluble subunit beta: 104508812, GUCY1B1 (104513190); heat-stable enterotoxin receptor: GUCY2C (104502570); guanylate cyclase 2F: GUCY2F (104513905); atrial natriuretic peptide receptor 1: 104509550.
3',5'-Cyclic GMP => GMP. 3',5'-Cyclic GMP + H2O <=> GMP (R01234, EC 3.1.4.17, 3.1.4.35). Catalysed by cGMP-inhibited 3',5'-cyclic phosphodiesterase B: PDE3B; dual 3',5'-cyclic-AMP and -GMP phosphodiesterase 11: 104516357; calcium/calmodulin-dependent 3',5'-cyclic nucleotide phosphodiesterase: PDE1A; rod cGMP-specific 3',5'-cyclic phosphodiesterase subunit beta: PDE6B (104502934); cone cGMP-specific 3',5'-cyclic phosphodiesterase subunit alpha': PDE6C (104511965); retinal rod rhodopsin-sensitive cGMP 3',5'-cyclic phosphodiesterase subunit delta: PDE6D (104508190); retinal cone rhodopsin-sensitive cGMP 3',5'-cyclic phosphodiesterase subunit gamma: PDE6H (104509141); high affinity cGMP-specific 3',5'-cyclic phosphodiesterase 9: PDE9A (104512038); cGMP-specific 3',5'-cyclic phosphodiesterase: PDE5A (104512890); cAMP and cAMP-inhibited cGMP 3',5'-cyclic phosphodiesterase 10: PDE10A; cGMP-inhibited 3',5'-cyclic phosphodiesterase A: PDE3A.
GTP => P1,P4-Bis(5'-guanosyl) tetraphosphate. P1,P4-Bis(5'-guanosyl) tetraphosphate + H2O <=> GTP + GMP (R01232, EC 3.6.1.17). Catalysed by bis(5'-nucleosidyl)-tetraphosphatase: NUDT2.
P1,P3-Bis(5'-adenosyl) triphosphate => ADP. P1,P3-Bis(5'-adenosyl) triphosphate + H2O <=> ADP + AMP (R00187, EC 3.6.1.29). Catalysed by bis(5'-adenosyl)-triphosphatase: FHIT (104507248); ectonucleotide pyrophosphatase/phosphodiesterase family member 4: ENPP4 (104503063).
ITP => IDP. ITP + H2O <=> IDP + Orthophosphate (R00719, EC 3.6.1.5). Catalysed by apyrase: ENTPD8, ENTPD1, ENTPD3, 104514408.
IDP <=> ITP. ATP + IDP <=> ADP + ITP (R00722, EC 2.7.4.6). Catalysed by nucleoside-diphosphate kinase: NME7, 104504858, NME6, NME2, 104516801; adenylate/nucleoside-diphosphate kinase: 104515607.
ITP => IMP. ITP + H2O <=> IMP + Diphosphate (R00720, EC 3.6.1.66). Catalysed by XTP/dITP diphosphohydrolase: ITPA.
IDP => IMP. IDP + H2O <=> IMP + Orthophosphate (R00961, EC 3.6.1.5, 3.6.1.6). Catalysed by apyrase: ENTPD8, ENTPD1, ENTPD3, 104514408; ectonucleoside triphosphate diphosphohydrolase 5/6: ENTPD6, ENTPD5; ectonucleoside triphosphate diphosphohydrolase 4: ENTPD4.
ADP-ribose => D-Ribose 5-phosphate. ADP-ribose + H2O <=> AMP + D-Ribose 5-phosphate (R01054, EC 3.6.1.13). Catalysed by ADP-ribose diphosphatase / 8-oxo-dGDP phosphatase / ADP-D-ribose pyrophosphorylase: NUDT5 (104516721); ADP-ribose diphosphatase: NUDT9 (104504428).
alpha-D-Ribose 1-phosphate <=> D-Ribose 5-phosphate (R01057, EC 5.4.2.2, 5.4.2.7). Catalysed by phosphoglucomutase: PGM1 (104508549); phosphoglucomutase / phosphopentomutase: PGM2 (104504339).
P1,P4-Bis(5'-xanthosyl) tetraphosphate => XTP. P1,P4-Bis(5'-xanthosyl) tetraphosphate + H2O <=> XTP + Xanthosine 5'-phosphate (R02805, EC 3.6.1.17). Catalysed by bis(5'-nucleosidyl)-tetraphosphatase: NUDT2.
XTP => Xanthosine 5'-phosphate. XTP + H2O <=> Xanthosine 5'-phosphate + Diphosphate (R02720, EC 3.6.1.66). Catalysed by XTP/dITP diphosphohydrolase: ITPA.
dIDP <=> dITP. ATP + dIDP <=> ADP + dITP (R03530, EC 2.7.4.6). Catalysed by nucleoside-diphosphate kinase: NME7, 104504858, NME6, NME2, 104516801; adenylate/nucleoside-diphosphate kinase: 104515607.
dITP => 2'-Deoxyinosine 5'-phosphate. dITP + H2O <=> 2'-Deoxyinosine 5'-phosphate + Diphosphate (R03531, EC 3.6.1.66). Catalysed by XTP/dITP diphosphohydrolase: ITPA.
Sulfate => Adenylyl sulfate. ATP + Sulfate <=> Diphosphate + Adenylyl sulfate (R00529, EC 2.7.7.4). Catalysed by 3'-phosphoadenosine 5'-phosphosulfate synthase: PAPSS1 (104510794), PAPSS2 (104513161).
Adenylyl sulfate => 3'-Phosphoadenylyl sulfate. ATP + Adenylyl sulfate <=> ADP + 3'-Phosphoadenylyl sulfate (R00509, EC 2.7.1.25). Catalysed by 3'-phosphoadenosine 5'-phosphosulfate synthase: PAPSS1, PAPSS2.

Compounds on the reference map, across all species:
ATP; ADP; CO2; Ammonia; AMP; GDP; Glycine; DNA; GTP; RNA; Glyoxylate; 3'-Phosphoadenylyl sulfate; Adenosine 3',5'-bisphosphate; Sulfate; L-Glutamine; ITP; Urea; IDP; D-Ribose 5-phosphate; 5-Phospho-alpha-D-ribose 1-diphosphate; IMP; dATP; GMP; Adenine; Carbamoyl phosphate; dADP; Oxalate; Adenosine; Adenylyl sulfate; Guanine; Hypoxanthine; dGTP; HCO3-; Inosine; ADP-ribose; Deoxyguanosine; dAMP; dGDP; dGMP; Urate; Xanthine; Guanosine; Allantoate; Deoxyadenosine; 3',5'-Cyclic AMP; (S)-Ureidoglycolate; alpha-D-Ribose 1-phosphate; Xanthosine 5'-phosphate; XTP; Oxalureate; 3',5'-Cyclic GMP; Guanosine 3',5'-bis(diphosphate); P1,P4-Bis(5'-adenosyl)tetraphosphate; P1,P4-Bis(5'-guanosyl) tetraphosphate; dIDP; dITP; 3'-AMP; Oxamate; Xanthosine; (S)-Ureidoglycine; (R)(-)-Allantoin; (S)-Allantoin; 2',3'-Cyclic AMP; N-Formiminoglycine; 5-Phosphoribosylamine; Aminoimidazole ribotide; Adenosine tetraphosphate; Inosine 5'-tetraphosphate; N6-(1,2-Dicarboxyethyl)-AMP; 5'-Phosphoribosylglycinamide; 5-Amino-4-imidazolecarboxyamide; 5'-Phosphoribosyl-N-formylglycinamide; P1,P4-Bis(5'-xanthosyl) tetraphosphate; Guanosine 3'-diphosphate 5'-triphosphate; 2-(Formamido)-N1-(5'-phosphoribosyl)acetamidine; 1-(5'-Phosphoribosyl)-5-amino-4-imidazolecarboxamide; 1-(5'-Phosphoribosyl)-5-formamido-4-imidazolecarboxamide; 1-(5-Phospho-D-ribosyl)-5-amino-4-imidazolecarboxylate; 1-(5'-Phosphoribosyl)-5-amino-4-(N-succinocarboxamide)-imidazole; 5-Aminoimidazole; Deoxyinosine; Urate-3-ribonucleoside; 5-Ureido-4-imidazole carboxylate; 5-Amino-4-imidazole carboxylate; Acetyl adenylate; Guanosine 3'-phosphate; 2',3'-Cyclic GMP; Imidazolone; 2'-Deoxyinosine 5'-phosphate; P1,P3-Bis(5'-adenosyl) triphosphate; 5'-Benzoylphosphoadenosine; 5'-Butyrylphosphoinosine; 5-Hydroxyisourate; 5-Hydroxy-2-oxo-4-ureido-2,5-dihydro-1H-imidazole-5-carboxylate; 5-Carboxyamino-1-(5-phospho-D-ribosyl)imidazole; N6-Succino-2-amino-2'-deoxyadenylate; dZMP; dZDP; dZTP; 8-Hydroxyadenine; 2,8-Dihydroxyadenine

Modules complete in this genome:
Adenine ribonucleotide biosynthesis, IMP => ADP,ATP (M00049)
PRPP biosynthesis, ribose-5P => PRPP (M00005)
Adenine ribonucleotide degradation, AMP => Urate (M00958)

Related pathways:
Pentose phosphate pathway; Arginine biosynthesis; Alanine, aspartate and glutamate metabolism; Glycine, serine and threonine metabolism; Histidine metabolism; Glyoxylate and dicarboxylate metabolism; Thiamine metabolism; Riboflavin metabolism; Folate biosynthesis
